Sphingolipid metabolism in Nothocercus julius

Class: Lipid metabolism. Proteins placed by automatic annotation (unreviewed entries).

Member: sphingomyelin phosphodiesterase (EC 3.1.4.12). Genes: Smpd3 (NOTJUL_R09422, A0A7K7WMF8)
  a sphingomyelin + H2O = phosphocholine + an N-acylsphing-4-enine + H(+) [RHEA:19253]
  an N-(acyl)-sphingosylphosphocholine + H2O = an N-acyl-sphingoid base + phosphocholine + H(+) [RHEA:45300]
  1-O-octadecyl-sn-glycero-3-phosphocholine + H2O = 1-O-octadecyl-sn-glycerol + phosphocholine + H(+) [RHEA:39923]
  a sphingosylphosphocholine + H2O = a sphingoid base + phosphocholine + H(+) [RHEA:45296]
  1-hexadecanoyl-sn-glycero-3-phosphocholine + H2O = 1-hexadecanoyl-sn-glycerol + phosphocholine + H(+) [RHEA:41119]
  N-(hexadecanoyl)-sphing-4-enine-1-phosphocholine + H2O = N-hexadecanoylsphing-4-enine + phosphocholine + H(+) [RHEA:45644]
  N-(15Z-tetracosenoyl)sphing-4-enine-1-phosphocholine + H2O = N-(15Z-tetracosenoyl)-sphing-4-enine + phosphocholine + H(+) [RHEA:45320]
  N-(tetracosanoyl)-sphing-4-enine-1-phosphocholine + H2O = N-tetracosanoyl-sphing-4-enine + phosphocholine + H(+) [RHEA:45324]
Member: ceramidase (EC 3.5.1.23). Genes: Acer2 (NOTJUL_R02382, A0A7K7W5G1), Acer3 (NOTJUL_R05048, A0A7K7W6A3), Acer1 (NOTJUL_R01203, A0A7K7WRZ8)
  an N-acylsphing-4-enine + H2O = sphing-4-enine + a fatty acid [RHEA:20856]
  N-(9Z-octadecenoyl)-sphing-4-enine + H2O = sphing-4-enine + (9Z)-octadecenoate [RHEA:41299]
  an N-acylsphinganine + H2O = sphinganine + a fatty acid [RHEA:33551]
Member. Genes: Cers6 (NOTJUL_R03185, A0A7K7VZ16), Cers3 (NOTJUL_R03737, A0A7K7WAR6), Cers4 (NOTJUL_R00320, A0A7K7WJL7), Cers1 (NOTJUL_R06419, A0A7K7WQX1), Cers5 (NOTJUL_R06630, A0A7K7WSY5), Cers2 (NOTJUL_R11525, A0A7K7WTB0)
  sphinganine + octadecanoyl-CoA = N-(octadecanoyl)-sphinganine + CoA + H(+) [RHEA:36547]
Other members. Genes: Sptssb_1 (NOTJUL_R08396, A0A7K7W567), Sptssb_0 (NOTJUL_R05808, A0A7K7W7I5)
